Organism: Trochodendron aralioides
Source: MapMan bin assignment (PLAZA 5.0)

Metal chelator transporter (3):
TAR623G0745, TAR623G0807, TAR633G2121

Metal chelator transporter (2):
TAR625G0149, TAR381G1201

Phosphate transporter (2):
TAR375G0372 TAR629G2591

MapMan bin: Solute transport > carrier-mediated transport > MFS superfamily > DHA-1 family
Identifier: 24.2.2.2
Parent bin: Solute transport > carrier-mediated transport > MFS superfamily
Child terms with annotated genes: Solute transport > carrier-mediated transport > MFS superfamily > DHA-1 family > metal chelator transporter (ZIF/TOM) (3); Solute transport > carrier-mediated transport > MFS superfamily > DHA-1 family > metal chelator transporter (TCR) (2); Solute transport > carrier-mediated transport > MFS superfamily > DHA-1 family > phosphate transporter (PHT5) (2)
